Organism: Spongiivirga citrea. Proteins placed by automatic annotation (unreviewed entries).

Sub-pathway: phosphatidylethanolamine from CDP-diacylglycerol
Step 2 of 2: phosphatidylserine decarboxylase (EC 4.1.1.65). Genes: psd (GWK10_14330, A0A6M0CKC0)
  a 1,2-diacyl-sn-glycero-3-phospho-L-serine + H(+) = a 1,2-diacyl-sn-glycero-3-phosphoethanolamine + CO2 [RHEA:20828]

Pathway: phosphatidylethanolamine biosynthesis (phospholipid metabolism) in Spongiivirga citrea.
